# Fatty acid degradation - Streptomyces vinaceusdrappus
KEGG pathway svq00071
Organism: Streptomyces vinaceusdrappus (Prokaryotes > Bacteria > Actinomycetota > Streptomyces)
Genes are placed on KEGG's reference pathway by orthology. The organism may not use every step.
Only part of this genome's gene assignments is listed here.
Class: Metabolism > Lipid metabolism

Reactions:
Hexadecanoic acid <=> Palmitoyl-CoA. ATP + Hexadecanoic acid + CoA <=> AMP + Palmitoyl-CoA + Diphosphate (R01280, EC 6.2.1.3). Catalysed by long-chain-fatty-acid---CoA ligase: N6Q81_20170, N6Q81_29810.
Primary alcohol <=> Aldehyde. Primary alcohol + NAD+ <=> Aldehyde + NADH + H+ (R00623, EC 1.1.1.1). Catalysed by acetaldehyde dehydrogenase / alcohol dehydrogenase: adhE (N6Q81_00525); alcohol dehydrogenase, propanol-preferring: adhP (N6Q81_00455).

Modules complete in this genome:
beta-Oxidation, acyl-CoA synthesis (M00086)
